Urate degradation in Oreochromis niloticus

Class: Purine metabolism. Proteins placed by automatic annotation (unreviewed entries).

Sub-pathway: (S)-allantoin from urate
Step 1 of 3: factor independent urate hydroxylase (EC 1.7.3.3). Genes: uox (I3JKE7)
  urate + O2 + H2O = 5-hydroxyisourate + H2O2 [RHEA:21368]
Step 3 of 3: 2-oxo-4-hydroxy-4-carboxy-5-ureidoimidazoline decarboxylase (EC 4.1.1.97). Genes: urad (I3K9H9)
  5-hydroxy-2-oxo-4-ureido-2,5-dihydro-1H-imidazole-5-carboxylate + H(+) = (S)-allantoin + CO2 [RHEA:26301]
